Pathway: Protein export - Pyramidobacter sp. YE332
KEGG pathway pyy03060
Organism: Pyramidobacter sp. YE332 (Prokaryotes > Bacteria > Synergistota > Pyramidobacter)
The steps and any description are KEGG's general ones. This genome's genes are matched to them by orthology.
Class: Genetic Information Processing > Folding, sorting and degradation

The protein export is the active transport of proteins from the cytoplasm to the exterior of the cell, or to the periplasmic compartment in Gram-negative bacteria. The sec dependent pathway is the general protein export system that transports newly synthesized proteins into or across the cell membrane. The translocation channel is formed from a conserved trimeric membrane protein complex, called the Sec61/SecY complex. The twin-arginine translocation (Tat) pathway is another protein transport system that transports folded proteins in bacteria, archaea, and chloroplasts. Many Tat systems comprise three functionally different membrane proteins, TatA, TatB, and TatC, but TatA and TatE seem to have overlapping functions, with TatA having by far the more important role.

Genes
* secY (RAH42_04145): preprotein translocase subunit SecY [K03076]
* secE (RAH42_03290): preprotein translocase subunit SecE [K03073]
* secG (RAH42_07845): preprotein translocase subunit SecG [K03075]
* secD (RAH42_11255): protein translocase subunit SecD [K03072]
* secF (RAH42_11250): protein translocase subunit SecF [K03074]
* yajC (RAH42_06140): preprotein translocase subunit YajC [K03210]
* yajC (RAH42_11260): preprotein translocase subunit YajC [K03210]
* RAH42_09275: YidC/Oxa1 family membrane protein insertase [K03217]
* secA (RAH42_03570): preprotein translocase subunit SecA [K03070; EC 7.4.2.8]
* ffh (RAH42_10865): signal recognition particle protein [K03106; EC 3.6.5.4]
* ftsY (RAH42_06060): signal recognition particle-docking protein FtsY [K03110]
* RAH42_09155: ArsA family ATPase [K01551; EC 7.3.2.7, 7.3.-.-]
